Pathway: Nitrogen metabolism - Streptomyces solicathayae
KEGG pathway ssli00910
Organism: Streptomyces solicathayae (Prokaryotes > Bacteria > Actinomycetota > Streptomyces)
Projected from a reference pathway through KEGG orthologs, so not all of it need apply to this organism.
Only part of this genome's gene assignments is listed here.
Class: Metabolism > Energy metabolism

The biological process of the nitrogen cycle is a complex interplay among different microorganisms catalyzing different reactions, where nitrogen is found in various oxidation states ranging from +5 in nitrate to -3 in ammonia. The core nitrogen cycle involves four reduction pathways and two oxidation pathways. Nitrogen fixation is the process of reducing atmospheric molecular nitrogen to ammonia, a biologically useful reduced form incorporated into amino acids and other vital compounds. The ability of fixing atmospheric nitrogen by the nitrogenase enzyme complex is present in restricted prokaryotes (diazotrophs). The other reduction pathways are assimilatory nitrate reduction and dissimilatory nitrate reduction both for conversion to ammonia, and denitrification. Denitrification is a respiration in which nitrate or nitrite is reduced as a terminal electron acceptor under low oxygen or anoxic conditions, producing gaseous nitrogen compounds (N2, NO and N2O) to the atmosphere. The two oxidation pathways are nitrification and anaerobic ammonium oxidation (anammox). Nitrification is the oxidation of ammonia (NH3) with oxygen into nitrite followed by the oxidation of nitrite into nitrate. The first step is performed by ammonia-oxidizing microorganisms (e.g., Nitrosomonas and Nitrosococcus) and the second step by nitrite-oxidizing microorganisms (e.g., Nitrobacter). Anammox is a biochemical process of oxidizing ammonium (NH4+) into dinitrogen gas (N2) using nitrite as an electron acceptor. It occurs in the anammoxosome, a membrane bound compartment inside the cytoplasm, of anammox bacteria (e.g., Planctomycetes).

Reactions:
* Nitrite => Ammonia. Ammonia + 3 NAD+ + 2 H2O <=> Nitrite + 3 NADH + 3 H+ (R00787, EC 1.7.1.15). Catalysed by nitrite reductase (NADH) small subunit: nirD (R2D22_25195).
* L-Glutamate <=> Ammonia. L-Glutamate + NADP+ + H2O <=> 2-Oxoglutarate + Ammonia + NADPH + H+ (R00248, EC 1.4.1.13). Catalysed by glutamate synthase (NADPH) large chain: gltB (R2D22_27590).
* L-Glutamine => L-Glutamate. 2 L-Glutamate + NADP+ <=> L-Glutamine + 2-Oxoglutarate + NADPH + H+ (R00114, EC 1.4.1.13). Catalysed by glutamate synthase (NADPH) large chain: gltB.
